One subsystem of AGORA2 Bacillus massilioanorexius AP8, a genome-scale metabolic model of Bacillus massilioanorexius AP8, version 2.01: 10 reactions and 8 genes.

1. Erythrose 4-phosphate dehydrogenase, EC 1.2.1.72
   D-Erythrose 4-phosphate + Water + Nicotinamide adenine dinucleotide ⇌ 4-Phospho-D-erythronate + 2 proton + Nicotinamide adenine dinucleotide - reduced  (cytosol)
   Genes: BN349_RS13585 or BN349_RS14205
   MetaNetX MNXR1822

2. Pyridoxine biosynthesis glutamine amidotransferase, EC 2.4.2.-
   Glyceraldehyde 3-phosphate + L-glutamine + D-ribulose 5-phosphate(2-) → L-glutamate + 3 Water + proton + hydrogenphosphate + Pyridoxal 5-phosphate  (cytosol)
   Genes: BN349_RS17240 or BN349_RS17235
   MetaNetX MNXR79873

3. O-Phospho-4-hydroxy-L-threonine:2-oxoglutarate aminotransferase, EC 2.6.1.52
   L-glutamate + 2-Oxo-3-hydroxy-4-phosphobutanoate ⇌ 2-Oxoglutarate + O-Phospho-4-hydroxy-L-threonine  (cytosol)
   Genes: BN349_RS00925
   MetaNetX MNXR32039

4. 4-Hydroxy-L-threonine synthase, EC 4.2.3.1
   Water + O-Phospho-4-hydroxy-L-threonine → 4-Hydroxy-L-threonine + hydrogenphosphate  (cytosol)
   Genes: BN349_RS18295
   MetaNetX MNXR239

5. Pyridoxamine Kinase, EC 2.7.1.35
   ATP + Pyridoxamine → ADP + proton + Pyridoxamine 5-phosphate  (cytosol)
   Genes: BN349_RS17410
   Rhea 25107; KEGG R02493; MetaNetX MNXR103357

6. Pyridoxamine 5-Phosphate Oxidase, EC 1.4.3.5
   Water + O2 + Pyridoxamine 5-phosphate → Hydrogen peroxide + Ammonium + Pyridoxal 5-phosphate  (cytosol)
   Genes: BN349_RS18865
   MetaNetX MNXR84084

7. Pyridoxal Kinase, EC 2.7.1.35
   ATP + Pyridoxal → ADP + proton + Pyridoxal 5-phosphate  (cytosol)
   Genes: BN349_RS17410
   Rhea 10227; KEGG R00174; MetaNetX MNXR103361

8. Pyridoxine Kinase, EC 2.7.1.35
   ATP + Pyridoxine → ADP + proton + Pyridoxine 5-phosphate  (cytosol)
   Genes: BN349_RS17410
   Rhea 25111; KEGG R01909; MetaNetX MNXR103362

9. Pyridoxine 5-Phosphate Oxidase, EC 1.4.3.5
   O2 + Pyridoxine 5-phosphate → Hydrogen peroxide + Pyridoxal 5-phosphate  (cytosol)
   Genes: BN349_RS18865
   MetaNetX MNXR4138

10. pyridoxine 5-phosphate oxidase (anaerboic, EC 1.4.3.5
   Nicotinamide adenine dinucleotide + Pyridoxine 5-phosphate → proton + Nicotinamide adenine dinucleotide - reduced + Pyridoxal 5-phosphate  (cytosol)

Subsystem: Vitamin B6 metabolism